Glucan Metabolism in Tolypothrix bouteillei VB521301
Subsystem of EMBL GEMs Tolypothrix bouteillei VB521301, a genome-scale metabolic model of Tolypothrix bouteillei VB521301. It holds 3 reactions and 1 gene.
The model file names no subsystems; reactions are grouped by the subsystem or pathway that their identifiers have in BiGG, VMH, KEGG or MetaCyc, so a group may be only a fragment of its pathway.

reaction | equation | compartment | EC | gene rule | PMID
Glucan hydrolysis by beta-1,4- and beta-1,3 glucosidase | 249 H2O + Beta-1,3/1,4-glucan (Barley, n=1500, Glc beta1->3,4 Glc) => 250 Beta-1,3/1,4-glucan (Barley, n=6, Glc beta1->3,4 Glc) | extracellular space | - | WP_050045953.1 | -
Glucan hydrolysis by beta-1,4- and beta-1,3 glucosidase | 309 H2O + Beta-1,3/1,4-glucan (Barley, n=1500, Glc beta1->3,4 Glc) => 180 Beta-1,3/1,4-glucan (Barley, n=4, Glc beta1->3,4 Glc) + 130 Beta-1,3/1,4-glucan (Barley, n=6, Glc beta1->3,4 Glc) | extracellular space | - | WP_050045953.1 | -
Glucan hydrolysis by beta-1,4- and beta-1,3 glucosidase | 374 H2O + Beta-1,3/1,4-glucan (Barley, n=1500, Glc beta1->3,4 Glc) => 375 Beta-1,3/1,4-glucan (Barley, n=4, Glc beta1->3,4 Glc) | extracellular space | - | WP_050045953.1 | -